Protein translocation > nucleus > nucleocytoplasmic transport > nuclear pore complex (NPC) > outer ring > scaffold nucleoporin (RAE1)
Miscanthus sinensis, MapMan bin assignment (PLAZA 5.0)

Identifier: 23.5.1.1.1.9
Parent bin: Protein translocation > nucleus > nucleocytoplasmic transport > nuclear pore complex (NPC) > outer ring

Genes assigned to this bin (4):
Misin07G128800 Misin13G042500 Misin06G211000 Misin05G201100
